Pacs2
Organism: Rattus norvegicus (translated from human by orthology)
Evidence: text mining, prediction, high-throughput screens or automatic expansion of pathway diagrams; not curated as such by hand
Identifier: D3ZJG4

Text-mined or predicted regulation:
- A0A8I6G4B8 acts on Pacs2 [Sparser; PMID 30415949]
- Ins1 (Insulin-1) acts on Pacs2 [Sparser; PMID 30415949]
- Pten acts on Pacs2 [Sparser; PMID 19505291]
- Rps6kb1 (Ribosomal protein S6 kinase beta-1) acts on Pacs2 [Sparser; PMID 19481529]
- Transcription factors without a cited paper, each regulates transcription of Pacs2: A0A8I5ZMQ8, A6IHU9, E2f4, Egr1, Esr1, Ets1, Fos, Foxa1, Mitf [PAZAR, DoRothEA confidence D]; A6IHA5, Erg, Fli1, Kdm5b, Mxi1, Nr2f1, Rara, Snai2, Srebf2, Zeb1, Zfx [ReMap, DoRothEA confidence D]; Hsf1 [ARACNe-GTEx, ReMap, DoRothEA confidence C]; Nrf1 [HOCOMOCO, JASPAR, ReMap, DoRothEA confidence C]; Tfap2c [PAZAR, ReMap, DoRothEA confidence B]